Glycolysis in Geovibrio thiophilus DSM 11263

Genome GCF_004087915.1 (Deferribacterota); 11 of 18 orthologous groups present.

- Pgi, Glucose-6-phosphate isomerase (COG0166; EC 5.3.1.9): EP073_RS06310 (WP_128466320.1, 452 aa)
  alpha-D-glucose 6-phosphate = beta-D-fructose 6-phosphate
- PfkA, 6-phosphofructokinase, ATP- or PPi-dependent (COG0205; EC 2.7.1.11;EC 2.7.1.90): EP073_RS07245 (WP_128466490.1, 320 aa)
  beta-D-fructose 6-phosphate + ATP = beta-D-fructose 1,6-bisphosphate + ADP + H(+); beta-D-fructose 6-phosphate + diphosphate = beta-D-fructose 1,6-bisphosphate + phosphate + H(+)
- RbsK, 6-phosphofructokinase, ribokinase family (COG0524; EC 2.7.1.11): EP073_RS08745 (WP_128466772.1, 303 aa)
  beta-D-fructose 6-phosphate + ATP = beta-D-fructose 1,6-bisphosphate + ADP + H(+)
- Fba, Fructose bisphosphate aldolase, class II (COG0191; EC 4.1.2.13): EP073_RS00820 (WP_128465280.1, 324 aa)
  beta-D-fructose 1,6-bisphosphate = D-glyceraldehyde 3-phosphate + dihydroxyacetone phosphate
- TpiA, Triosephosphate isomerase (COG0149; EC 5.3.1.1): EP073_RS13000 (WP_128467596.1, 253 aa)
  D-glyceraldehyde 3-phosphate = dihydroxyacetone phosphate
- GapA, Glyceraldehyde-3-phosphate dehydrogenase (COG0057; EC 1.2.1.12): EP073_RS02645 (WP_128467760.1, 331 aa)
  D-glyceraldehyde 3-phosphate + phosphate + NAD(+) = (2R)-3-phospho-glyceroyl phosphate + NADH + H(+)
- Pgk, 3-phosphoglycerate kinase (COG0126; EC 2.7.2.3): EP073_RS02650 (WP_128465620.1, 389 aa)
  (2R)-3-phosphoglycerate + ATP = (2R)-3-phospho-glyceroyl phosphate + ADP
- GpmI, Phosphoglycerate mutase, BPG-independent (COG0696; EC 5.4.2.12): EP073_RS02630 (WP_128465617.1, 507 aa)
  (2R)-2-phosphoglycerate = (2R)-3-phosphoglycerate
- ApgM, Phosphoglycerate mutase, BPG-independent, archaeal type (COG3635; EC 5.4.2.12): EP073_RS08230 (WP_128466672.1, 388 aa)
  (2R)-2-phosphoglycerate = (2R)-3-phosphoglycerate
- Eno, Enolase (COG0148; EC 4.2.1.11): EP073_RS09525 (WP_128466917.1, 430 aa)
  (2R)-2-phosphoglycerate = phosphoenolpyruvate + H2O
- PykF, Pyruvate kinase (COG0469; EC 2.7.1.40): EP073_RS03220 (WP_128465732.1, 470 aa)
  pyruvate + ATP = phosphoenolpyruvate + ADP + H(+)
Not found in this genome: Glk (COG0837), Hxk (COG5026), OxdD (COG2140), Pfk2 (COG4809), Fba1 (COG3588), FbaB (COG1830), GpmA (COG0588)
